# RNA biosynthesis > transcriptional regulation > B3  transcription factor superfamily > transcription factor (RAV/NGATHA)

Organism: Chenopodium quinoa
Source: MapMan bin assignment (MapMan store resource 546)

Genes assigned to this bin (9):
aur62002318-ra, aur62006247-ra, aur62007085-ra, aur62010700-ra, aur62017185-ra, aur62019948-ra, aur62023866-ra, aur62028488-ra, aur62035279-ra

Identifier: 15.5.5.3
Parent bin: RNA biosynthesis > transcriptional regulation > B3  transcription factor superfamily
